Protein processing in endoplasmic reticulum - Apis dorsata (giant honeybee)
KEGG pathway adr04141
Organism: Apis dorsata (giant honeybee) (Eukaryotes > Animals > Insects > Hymenoptera)
Genes are placed on KEGG's reference pathway by orthology. The organism may not use every step.
Class: Genetic Information Processing > Folding, sorting and degradation

The endoplasmic reticulum (ER) is a subcellular organelle where proteins are folded with the help of lumenal chaperones. Newly synthesized peptides enter the ER via the sec61 pore and are glycosylated. Correctly folded proteins are packaged into transport vesicles that shuttle them to the Golgi complex. Misfolded proteins are retained within the ER lumen in complex with molecular chaperones. Proteins that are terminally misfolded bind to BiP and are directed toward degradation through the proteasome in a process called ER-associated degradation (ERAD). Accumulation of misfolded proteins in the ER causes ER stress and activates a signaling pathway called the unfolded protein response (UPR). In certain severe situations, however, the protective mechanisms activated by the UPR are not sufficient to restore normal ER function and cells die by apoptosis.

[Interactions and regulation (reference wiring, genes placed by orthology)]
- Sec13/Sec31 binds Sec23/Sec24AB/Sec24CD and Sar1.
- 102677616 [PREB] activates Sar1.
- Ero1L activates Pdi group (Pdi, CaBP1, wbl, prtp).
- 102676132 [BCAP31]/102676506 [BCAP31] binds the complex of l(1)G0320 group (l(1)G0320, SsRbeta, Tapdelta, 102675056 [SSR3]) + Sec61alpha/Sec61beta/102675508 [SEC61G].
- Svip inhibits Gint3 group (Gint3, 102673974 [UBXN1_4], 102677328 [UBXN1_4], 102674338 [NSFL1C]) and Npl4.
- Svip binds TER94.
- Gint3 group binds TER94.
- Npl4 binds TER94 and Ufd1-like.
- PEK activates eIF2alpha by phosphorylation.
- eIF2alpha activates crc.
- wfs1 inhibits Atf6.
- Ire1 activates Xbp1.
- Ask1 activates 102675503 [MAP2K7].
- 102675503 [MAP2K7] activates bsk.

[Genes]
- Sec61alpha (102672829): protein transport protein Sec61 subunit alpha [K10956]
- Sec61beta (102671753): protein transport protein Sec61 subunit beta [K09481]
- 102675508: protein transport protein Sec61 subunit gamma [K07342]
- Trp1 (102680719): translocation protein SEC62 isoform X1 [K12275]
- Sec63 (102676192): translocation protein SEC63 homolog [K09540]
- Rpn1 (102681053): dolichyl-diphosphooligosaccharide--protein glycosyltransferase subunit 1 [K12666]
- OstDelta (102677197): dolichyl-diphosphooligosaccharide--protein glycosyltransferase subunit 2 [K12667]
- Dad1 (102672822): dolichyl-diphosphooligosaccharide--protein glycosyltransferase subunit DAD1 [K12668]
- Ost48 (102676707): dolichyl-diphosphooligosaccharide--protein glycosyltransferase 48 kDa subunit [K12670]
- Stt3B (102672493): LOW QUALITY PROTEIN: dolichyl-diphosphooligosaccharide--protein glycosyltransferase subunit STT3B [K07151; EC 2.4.99.18]
- Stt3A (102680016): dolichyl-diphosphooligosaccharide--protein glycosyltransferase subunit STT3A [K07151; EC 2.4.99.18]
- Ostgamma (102675211): tumor suppressor candidate 3 isoform X1 [K19478]
- 102681187: oligosaccharyltransferase complex subunit ostc-A [K26501]
- kud (116185619): transmembrane protein 258 [K26502]
- GCS1 (102677647): mannosyl-oligosaccharide glucosidase GCS1 [K01228; EC 3.2.1.106]
- Sil1 (102671081): nucleotide exchange factor SIL1 [K14001]
- Grp170 (102677164): hypoxia up-regulated protein 1 isoform X1 [K09486]
- Hsc70-3 (102680505): endoplasmic reticulum chaperone BiP [K09490; EC 5.6.1.10]
- shv (102680219): dnaJ homolog shv [K09517]
- 102672559: dnaJ homolog subfamily C member 1-like [K09521]
- P58IPK (102675891): dnaJ homolog subfamily C member 3 [K09523]
- Gp93 (102671904): endoplasmin [K09487]
- GCS2alpha (102679023): neutral alpha-glucosidase AB isoform X2 [K05546; EC 3.2.1.207]
- GCS2beta (102675638): glucosidase 2 subunit beta [K08288]
- 102673179: calnexin-like isoform X1 [K08054]
- ERp60 (102675746): protein disulfide-isomerase A3 [K08056; EC 5.3.4.1]
- Calr (102677868): calreticulin [K08057]
- 102673139: mannosyl-oligosaccharide 1,2-alpha-mannosidase IA-like [K01230; EC 3.2.1.113]
- alpha-Man-Ib (102674268): endoplasmic reticulum mannosyl-oligosaccharide 1,2-alpha-mannosidase [K23741; EC 3.2.1.209]
- 102680328: vesicular integral-membrane protein VIP36 isoform X1 [K10082]
- ergic53 (102679213): protein ERGIC-53 [K10080]
- 102677616: prolactin regulatory element-binding protein [K14003]
- Sar1 (102673718): GTP-binding protein SAR1 [K07953; EC 3.6.5.-]
- Sec13 (102680562): protein SEC13 homolog [K14004]
- Sec31 (102674965): protein transport protein Sec31A [K14005]
- Sec23 (102675275): protein transport protein Sec23A isoform X1 [K14006]
- Sec24AB (102681923): protein transport protein Sec24B [K14007]
- Sec24CD (102681268): LOW QUALITY PROTEIN: protein transport protein Sec24C [K14007]
- Uggt (102678777): UDP-glucose:glycoprotein glucosyltransferase isoform X1 [K11718; EC 2.4.1.-]
- Edem1 (102672502): ER degradation-enhancing alpha-mannosidase-like protein 2 [K10085]
- Edem2 (102675132): ER degradation-enhancing alpha-mannosidase-like protein 3 [K10086]
- Pdi (102675386): protein disulfide-isomerase [K09580; EC 5.3.4.1]
- CaBP1 (102672749): protein disulfide-isomerase A6 homolog [K09584; EC 5.3.4.1]
- wbl (102671458): endoplasmic reticulum resident protein 29 [K09586]
- prtp (102671741): thioredoxin domain-containing protein 5 [K13984; EC 5.3.4.1]
- Ero1L (102672213): ero1-like protein [K10950; EC 1.8.4.-]
- 102674050: endoplasmic reticulum lectin 1 isoform X1 [K14008]
- l(1)G0320 (102671319): translocon-associated protein subunit alpha [K13249]
- SsRbeta (102671552): translocon-associated protein subunit beta [K13250]
- 102675056: translocon-associated protein subunit gamma [K13251]
- Tapdelta (102676018): translocon-associated protein subunit delta [K04571]
- 102676132: B-cell receptor-associated protein 31-like [K14009]
- 102676506: B-cell receptor-associated protein 31-like [K14009]
- TRAM (102681519): translocating chain-associated membrane protein 1-like 1 [K14010]
- Der-1 (102671174): derlin-1 [K11519]
- Der-2 (102673339): derlin-2 [K13989]
- 102673974: UBX domain-containing protein 4 [K24348]
- 102677328: UBX domain-containing protein 1 [K24348]
- Gint3 (102681794): UBX domain-containing protein 6 [K14011]
- 102674338: NSFL1 cofactor p47 isoform X1 [K14012]
- Svip (102680939): small VCP/p97-interacting protein [K14014]
- TER94 (102671765): transitional endoplasmic reticulum ATPase TER94 [K13525]
- Npl4 (102671772): nuclear protein localization protein 4 homolog [K14015]
- Ufd1-like (102677620): ubiquitin recognition factor in ER-associated degradation protein 1 isoform X2 [K14016]
- 102674310: heat shock 70 kDa protein cognate 4-like [K03283]
- Hsc70-4 (102676033): heat shock 70 kDa protein cognate 4 [K03283]
- Droj2 (102681295): dnaJ homolog subfamily A member 1 [K09502]
- 102677477: dnaJ protein homolog 1 [K09507]
- 102676876: dnaJ homolog subfamily B member 12 [K09518]
- 102671187: dnaJ homolog subfamily C member 5-like isoform X1 [K09525]
- 102673994: heat shock protein 83 [K04079]
- Hsp90 (102675325): heat shock protein 83-like [K04079]
- Hsc70Cb (102680519): heat shock 70 kDa protein 4 isoform X1 [K09485]
- 102678625: BAG family molecular chaperone regulator 2 [K09556]
- 102681403: hsp70-binding protein 1 [K09562]
- 102671076: protein lethal(2)essential for life-like isoform X2 [K09542]
- 102670824: protein lethal(2)essential for life-like [K09542]
- 102676666: protein lethal(2)essential for life-like [K09542]
- 102676805: protein lethal(2)essential for life-like [K09542]
- 102676941: protein lethal(2)essential for life-like [K09542]
- 102677083: protein lethal(2)essential for life-like [K09542]
- 102677234: protein lethal(2)essential for life-like [K09542]
- 102677366: protein lethal(2)essential for life-like [K09542]
- 102677505: protein lethal(2)essential for life-like [K09542]
- Yod1 (102673206): ubiquitin thioesterase OTU1 [K13719; EC 3.1.2.-]
- Plap (102676845): phospholipase A-2-activating protein [K14018]
- Rad23 (102670617): UV excision repair protein RAD23 homolog B-like isoform X1 [K10839]
- Ubqn (102672959): ubiquilin-4 [K04523]
- Pngl (102673833): peptide-N(4)-(N-acetyl-beta- glucosaminyl)asparagine amidase isoform X1 [K01456; EC 3.5.1.52]
- 102675100: ataxin-3-like isoform X1 [K11863; EC 3.4.22.-]
- Ube4B (102675055): ubiquitin conjugation factor E4 B isoform X1 [K10597; EC 2.3.2.27]
- PEK (102681832): eukaryotic translation initiation factor 2-alpha kinase [K08860; EC 2.7.11.1]
- eIF2alpha (102673115): eukaryotic translation initiation factor 2 subunit 1 [K03237]
- crc (102676469): activating transcription factor of chaperone isoform X1 [K04374]
- Atf6 (102681848): cyclic AMP-dependent transcription factor ATF-6 alpha isoform X1 [K09054]
- wfs1 (102680031): wolframin isoform X1 [K14020]
- S1P (102674817): membrane-bound transcription factor site-1 protease [K08653; EC 3.4.21.112]
- S2P (102675167): membrane-bound transcription factor site-2 protease [K07765; EC 3.4.24.85]
- Xbp1 (102671643): X-box-binding protein 1 isoform X1 [K09027]
- Ire1 (102680634): serine/threonine-protein kinase/endoribonuclease IRE1 isoform X1 [K08852; EC 2.7.11.1, 3.1.26.-]
- Ask1 (102671856): mitogen-activated protein kinase kinase kinase 15 isoform X1 [K04426; EC 2.7.11.25]
- 102675503: dual specificity mitogen-activated protein kinase kinase hemipterous-like [K04431; EC 2.7.12.2]
- bsk (102673534): stress-activated protein kinase JNK isoform X1 [K04440; EC 2.7.11.24]
- MARCH6 (102676486): E3 ubiquitin-protein ligase MARCH6 [K10661; EC 2.3.2.27]
- 102680885: ubiquitin-conjugating enzyme E2 J1-like isoform X1 [K10578; EC 2.3.2.23]
- 102675202: ubiquitin-conjugating enzyme E2 J2-like [K04554; EC 2.3.2.23]
- Ube2g1 (102677381): ubiquitin-conjugating enzyme E2 G1 isoform X1 [K10575; EC 2.3.2.23]
- Ubc7 (102677411): ubiquitin-conjugating enzyme E2 G2 isoform X1 [K04555; EC 2.3.2.23]
- sip3 (102674093): E3 ubiquitin-protein ligase synoviolin A isoform X1 [K10601; EC 2.3.2.27]
- 102671299: E3 ubiquitin-protein ligase RNF185-like [K10666; EC 2.3.2.27]
- 102672681: uncharacterized protein LOC102672681 [K14025]
- Hrd3 (102681658): protein sel-1 homolog 1 [K14026]
- 102673227: E3 ubiquitin-protein ligase AMFR-like [K10636; EC 2.3.2.36]
- STUB1 (102671207): E3 ubiquitin-protein ligase CHIP isoform X2 [K09561; EC 2.3.2.27]
- eff (102671611): ubiquitin-conjugating enzyme E2-17 kDa [K06689; EC 2.3.2.23]
- park (102675252): E3 ubiquitin-protein ligase parkin [K04556; EC 2.3.2.31]
- Roc1a (102681185): RING-box protein 1A isoform X1 [K03868; EC 2.3.2.32]
- Cul1 (102676121): cullin-1 [K03347]
- SkpA (102676796): S-phase kinase-associated protein 1 [K03094]
- 102674981: F-box only protein 6-like isoform X1 [K10100]

[Compounds on the reference map, across all species]
Calcium cation; (Glc)3 (GlcNAc)2 (Man)9 (Asn)1; (Glc)1 (GlcNAc)2 (Man)9 (Asn)1; (GlcNAc)2 (Man)9 (Asn)1; (GlcNAc)2 (Man)5 (Asn)1; (GlcNAc)2 (Man)8 (Asn)1

[Related pathways]
- N-Glycan biosynthesis; Proteasome; Protein export
